Protoheme biosynthesis in Chromatocurvus halotolerans

Class: Porphyrin-containing compound metabolism. Proteins placed by automatic annotation (unreviewed entries).

Sub-pathway: protoheme from protoporphyrin-IX
Step 1 of 1: protoporphyrin ferrochelatase (EC 4.98.1.1); coproporphyrin ferrochelatase (EC 4.99.1.9). Genes: hemH (EV688_12251, A0A4R2KCY6)
  heme b + 2 H(+) = protoporphyrin IX + Fe(2+) [RHEA:22584]
  Fe-coproporphyrin III + 2 H(+) = coproporphyrin III + Fe(2+) [RHEA:49572]

Not placed at a step:
Other members. Genes: EV688_103243 (A0A4R2L3S9)
